# Multi-process regulation > Programmed Cell Death (PCD) system > vacuole-mediated cell death > metacaspase-like regulator (MCP2)

Organism: Cenchrus purpureus
Source: MapMan bin assignment (PLAZA 5.0)

Genes assigned to this bin (9):
GWHGAORA003424, GWHGAORA003425, GWHGAORA010681, GWHGAORA010900, GWHGAORA031284, GWHGAORA038418, GWHGAORA038419, GWHGAORA043005, GWHGAORA045151

Identifier: 27.2.4.3
Parent bin: Multi-process regulation > Programmed Cell Death (PCD) system > vacuole-mediated cell death
